Organism: Physcomitrium patens
Source: MapMan bin assignment (PLAZA 5.0)

Genes assigned to this bin (10):
- LOC112293949 (protein disulfide isomerase-like 1-5)
- LOC112275022 (protein disulfide isomerase-like 1-4)
- LOC112294961 (protein disulfide isomerase-like 1-4)
- LOC112288618 (protein disulfide isomerase-like 1-4)
- LOC112283920 (protein disulfide isomerase-like 1-5)
- LOC112289484 (protein disulfide isomerase-like 1-4)
- LOC112284935 (protein disulfide isomerase-like 1-4)
- LOC112285796 (protein disulfide isomerase-like 1-4)
- LOC112275689 (protein disulfide isomerase-like 1-4)
- LOC112292886 (protein disulfide-isomerase)

MapMan bin: Protein modification > cysteine disulfide formation > endoplasmic reticulum > protein disulfide isomerase (PDI-L)
Identifier: 18.12.1.4
Parent bin: Protein modification > cysteine disulfide formation > endoplasmic reticulum
